Pathway: Pyrimidine metabolism - Pseudomonas solani Sm006
KEGG pathway psoa00240
Organism: Pseudomonas solani Sm006 (Prokaryotes > Bacteria > other Gammaproteobacteria > Pseudomonas)
Genes are placed on KEGG's reference pathway by orthology. The organism may not use every step.
Class: Metabolism > Nucleotide metabolism

Pyrimidine deoxyribonucleotide biosynthesis, UDP => dTTP (module M00938, complete in this genome):
Step 1: UDP => dUDP. dUDP + Thioredoxin disulfide + H2O <=> Thioredoxin + UDP (R02018, EC 1.17.4.1). Catalysed by ribonucleoside-diphosphate reductase alpha chain: nrdA (PSm6_04260), nrdJa (PSm6_21020); ribonucleoside-diphosphate reductase beta chain: nrdB (PSm6_04270).
Step 2: dUDP <=> dUTP. ATP + dUDP <=> ADP + dUTP (R02331, EC 2.7.4.6). Catalysed by nucleoside-diphosphate kinase: ndk (PSm6_09280).
Step 3: dUTP => dUMP. dUTP + H2O <=> dUMP + Diphosphate (R02100, EC 3.6.1.23). Catalysed by dUTP diphosphatase: dut (PSm6_21830).
Step 4: dUMP => dTMP. dUMP + 5,10-Methylenetetrahydrofolate <=> Dihydrofolate + dTMP (R02101, EC 2.1.1.45). Catalysed by thymidylate synthase: thyA (PSm6_23780).
Step 5: dTMP => dTDP. ATP + dTMP <=> ADP + dTDP (R02094, EC 2.7.4.9). Catalysed by dTMP kinase: tmk (PSm6_39410).
Step 6: dTDP <=> dTTP. ATP + dTDP <=> ADP + dTTP (R02093, EC 2.7.4.6). Catalysed by nucleoside-diphosphate kinase: ndk.

Pyrimidine ribonucleotide biosynthesis, UMP => UDP/UTP,CDP/CTP (module M00052, complete in this genome):
Step 1: UMP <=> UDP. ATP + UMP <=> ADP + UDP (R00158, EC 2.7.4.22). Catalysed by uridylate kinase: pyrH (PSm6_07450).
Step 2: UDP <=> UTP. ATP + UDP <=> ADP + UTP (R00156, EC 2.7.4.6). Catalysed by nucleoside-diphosphate kinase: ndk.
Step 3: UTP => CTP. ATP + UTP + Ammonia <=> ADP + Orthophosphate + CTP (R00571, EC 6.3.4.2). Catalysed by CTP synthase: pyrG (PSm6_07290). Alternatively: ATP + UTP + L-Glutamine + H2O <=> ADP + Orthophosphate + CTP + L-Glutamate (R00573, EC 6.3.4.2). Catalysed by CTP synthase: pyrG.
Step 4: CTP <=> CDP. ATP + CDP <=> ADP + CTP (R00570, EC 2.7.4.6). Catalysed by nucleoside-diphosphate kinase: ndk.

Deoxyribonucleotide biosynthesis, ADP/GDP/CDP/UDP => dATP/dGTP/dCTP/dUTP (module M00053, complete in this genome):
Step 1: ADP => dADP. dADP + Thioredoxin disulfide + H2O <=> Thioredoxin + ADP (R02017, EC 1.17.4.1). Catalysed by ribonucleoside-diphosphate reductase alpha chain: nrdA, nrdJa; ribonucleoside-diphosphate reductase beta chain: nrdB.
Step 2: dADP => dATP. ATP + dADP <=> ADP + dATP (R01137, EC 2.7.4.6). Catalysed by nucleoside-diphosphate kinase: ndk.
Step 3: New starting compound: GDP => dGDP. dGDP + Thioredoxin disulfide + H2O <=> GDP + Thioredoxin (R02019, EC 1.17.4.1). Catalysed by ribonucleoside-diphosphate reductase alpha chain: nrdA, nrdJa; ribonucleoside-diphosphate reductase beta chain: nrdB.
Step 4: dGDP => dGTP. ATP + dGDP <=> ADP + dGTP (R01857, EC 2.7.4.6). Catalysed by nucleoside-diphosphate kinase: ndk.
Step 5: New starting compound: CDP => dCDP. dCDP + Thioredoxin disulfide + H2O <=> Thioredoxin + CDP (R02024, EC 1.17.4.1). Catalysed by ribonucleoside-diphosphate reductase alpha chain: nrdA, nrdJa; ribonucleoside-diphosphate reductase beta chain: nrdB.
Step 6: dCDP <=> dCTP. ATP + dCDP <=> ADP + dCTP (R02326, EC 2.7.4.6). Catalysed by nucleoside-diphosphate kinase: ndk.
Step 7: New starting compound: UDP => dUDP. Reaction R02018 (nrdA, nrdJa, nrdB), as in step 1 of module M00938.
Step 8: dUDP <=> dUTP. Reaction R02331 (ndk), as in step 2 of module M00938.

De novo pyrimidine biosynthesis, glutamine (+ PRPP) => UMP (module M00051, partly present):
Step 1: L-Glutamine => Carbamoyl phosphate. 2 ATP + L-Glutamine + HCO3- + H2O <=> 2 ADP + Orthophosphate + L-Glutamate + Carbamoyl phosphate (R00575, EC 6.3.5.5). Catalysed by carbamoyl-phosphate synthase large subunit: carB (PSm6_12750); carbamoyl-phosphate synthase small subunit: carA (PSm6_12760).
Step 2: Carbamoyl phosphate => N-Carbamoyl-L-aspartate. Carbamoyl phosphate + L-Aspartate <=> Orthophosphate + N-Carbamoyl-L-aspartate (R01397, EC 2.1.3.2). Catalysed by aspartate carbamoyltransferase catalytic subunit: pyrB (PSm6_24370).
Step 3: N-Carbamoyl-L-aspartate <=> (S)-Dihydroorotate. (S)-Dihydroorotate + H2O <=> N-Carbamoyl-L-aspartate (R01993, EC 3.5.2.3). Catalysed by dihydroorotase: pyrQ (PSm6_11540), pyrC_1 (PSm6_24360), pyrC_2 (PSm6_35020).
Step 4: (S)-Dihydroorotate <=> Orotate. (S)-Dihydroorotate + Quinone <=> Orotate + Hydroquinone (R01868, EC 1.3.5.2). Catalysed by dihydroorotate dehydrogenase: pyrD (PSm6_38400).
Step 5: Orotate + 5-Phospho-alpha-D-ribose 1-diphosphate <=> Orotidine 5'-phosphate. Orotidine 5'-phosphate + Diphosphate <=> Orotate + 5-Phospho-alpha-D-ribose 1-diphosphate (R01870, EC 2.4.2.10). Catalysed by orotate phosphoribosyltransferase: pyrE (PSm6_21780).
Step 6: Orotidine 5'-phosphate => UMP. Orotidine 5'-phosphate <=> UMP + CO2 (R00965, EC 4.1.1.23). Catalysed by orotidine-5'-phosphate decarboxylase: pyrF (PSm6_59940).

Further reactions:
- Uracil => (Z)-3-Ureidoacrylate peracid. Uracil + Reduced FMN + Oxygen <=> (Z)-3-Ureidoacrylate peracid + FMN (R09936, EC 1.14.99.46). Catalysed by flavin reductase: PSm6_49350.
- 3-Oxopropanoate => 3-Hydroxypropanoate. 3-Hydroxypropanoate + NADP+ <=> 3-Oxopropanoate + NADPH + H+ (R09289, EC 1.1.1.-). Catalysed by 3-hydroxy acid dehydrogenase / malonic semialdehyde reductase: PSm6_14180.
- Uracil => UMP. UMP + Diphosphate <=> Uracil + 5-Phospho-alpha-D-ribose 1-diphosphate (R00966, EC 2.4.2.9). Catalysed by uracil phosphoribosyltransferase: upp (PSm6_11210); pyrimidine operon attenuation protein / uracil phosphoribosyltransferase: pyrR (PSm6_24380).
- UMP => Uridine. UMP + H2O <=> Uridine + Orthophosphate (R00963, EC 3.1.3.5). Catalysed by 5'-nucleotidase: PSm6_12200, PSm6_40240; 5'/3'-nucleotidase: surE (PSm6_07190).
- UMP => Uracil. UMP + H2O <=> Uracil + D-Ribose 5-phosphate (R12955, EC 3.2.2.10). Catalysed by pyrimidine/purine-5'-nucleotide nucleosidase: PSm6_57190.
- Uridine <=> Uracil. Uridine + Orthophosphate <=> Uracil + alpha-D-Ribose 1-phosphate (R01876, EC 2.4.2.2). Catalysed by purine/pyrimidine-nucleoside phosphorylase: PSm6_60600.
- dUMP => dUDP. ATP + dUMP <=> ADP + dUDP (R02098, EC 2.7.4.9). Catalysed by dTMP kinase: tmk.
- dUMP => Deoxyuridine. dUMP + H2O <=> Deoxyuridine + Orthophosphate (R02102, EC 3.1.3.5). Catalysed by 5'-nucleotidase: PSm6_12200, PSm6_40240; 5'/3'-nucleotidase: surE.
- Deoxyuridine <=> Uracil. Deoxyuridine + Orthophosphate <=> Uracil + 2-Deoxy-D-ribose 1-phosphate (R02484, EC 2.4.2.4). Catalysed by thymidine phosphorylase: PSm6_12160.
- dTMP => Thymidine. dTMP + H2O <=> Thymidine + Orthophosphate (R01569, EC 3.1.3.5). Catalysed by 5'-nucleotidase: PSm6_12200, PSm6_40240; 5'/3'-nucleotidase: surE.
- dTMP => Thymine. dTMP + H2O <=> Thymine + 2-Deoxy-D-ribose 1-phosphate (R12956, EC 3.2.2.10). Catalysed by pyrimidine/purine-5'-nucleotide nucleosidase: PSm6_57190.
- Thymidine <=> Thymine + 2-Deoxy-D-ribose 1-phosphate. Thymidine + Orthophosphate <=> Thymine + 2-Deoxy-D-ribose 1-phosphate (R01570, EC 2.4.2.2, 2.4.2.4). Catalysed by thymidine phosphorylase: PSm6_12160; purine/pyrimidine-nucleoside phosphorylase: PSm6_60600.
- dTTP => dTMP. dTTP + H2O <=> dTMP + Diphosphate (R11323, EC 3.6.1.9, 3.6.1.-). Catalysed by nucleoside triphosphate diphosphatase: PSm6_06630; nucleoside triphosphate pyrophosphatase: PSm6_32100.
- UTP => UMP. UTP + H2O <=> UMP + Diphosphate (R00662, EC 3.6.1.9, 3.6.1.-). Catalysed by nucleoside triphosphate diphosphatase: PSm6_06630; nucleoside triphosphate pyrophosphatase: PSm6_32100; UTP pyrophosphatase: PSm6_24850.
- CTP => CMP. CTP + H2O <=> CMP + Diphosphate (R00515, EC 3.6.1.9, 3.6.1.-). Catalysed by nucleoside triphosphate diphosphatase: PSm6_06630; nucleoside triphosphate pyrophosphatase: PSm6_32100.
- CMP => Cytosine. CMP + H2O <=> Cytosine + D-Ribose 5-phosphate (R00510, EC 3.2.2.10). Catalysed by pyrimidine/purine-5'-nucleotide nucleosidase: PSm6_57190.
- Cytosine => Uracil. Cytosine + H2O <=> Uracil + Ammonia (R00974, EC 3.5.4.1). Catalysed by cytosine/creatinine deaminase: cdd (PSm6_57550).
- Cytosine <=> Cytidine. Cytidine + Orthophosphate <=> Cytosine + alpha-D-Ribose 1-phosphate (R02296, EC 2.4.2.2). Catalysed by purine/pyrimidine-nucleoside phosphorylase: PSm6_60600.
- CMP => Cytidine. CMP + H2O <=> Cytidine + Orthophosphate (R00511, EC 3.1.3.5). Catalysed by 5'-nucleotidase: PSm6_12200, PSm6_40240; 5'/3'-nucleotidase: surE.
- CMP <=> CDP. ATP + CMP <=> ADP + CDP (R00512, EC 2.7.4.25). Catalysed by CMP/dCMP kinase: cmk (PSm6_37370).
- dCMP => Deoxycytidine. dCMP + H2O <=> Deoxycytidine + Orthophosphate (R01664, EC 3.1.3.5). Catalysed by 5'-nucleotidase: PSm6_12200, PSm6_40240; 5'/3'-nucleotidase: surE.
- dCMP <=> dCDP. ATP + dCMP <=> ADP + dCDP (R01665, EC 2.7.4.25). Catalysed by CMP/dCMP kinase: cmk.
- 2'-Deoxy-5-hydroxymethylcytidine-5'-diphosphate => 2'-Deoxy-5-hydroxymethylcytidine-5'-triphosphate. 2'-Deoxy-5-hydroxymethylcytidine-5'-diphosphate + ATP <=> 2'-Deoxy-5-hydroxymethylcytidine-5'-triphosphate + ADP (R00139, EC 2.7.4.6). Catalysed by nucleoside-diphosphate kinase: ndk.
- Deoxycytidine => Deoxyuridine. Deoxycytidine + H2O <=> Deoxyuridine + Ammonia (R02485, EC 3.5.4.5). Catalysed by cytidine deaminase: PSm6_12190.
- dCTP => dUTP. dCTP + H2O <=> dUTP + Ammonia (R02325, EC 3.5.4.13). Catalysed by dCTP deaminase: dcd (PSm6_35200).
- Cytidine => Uridine. Cytidine + H2O <=> Uridine + Ammonia (R01878, EC 3.5.4.5). Catalysed by cytidine deaminase: PSm6_12190.
- 5-Methylcytosine => Thymine. 5-Methylcytosine + H2O <=> Thymine + Ammonia (R01411, EC 3.5.4.1). Catalysed by cytosine/creatinine deaminase: cdd.
- 3'-UMP => Uridine. 3'-UMP + H2O <=> Uridine + Orthophosphate (R01877, EC 3.1.3.6). Catalysed by 5'/3'-nucleotidase: surE.
- 3'-CMP => Cytidine. 3'-CMP + H2O <=> Cytidine + Orthophosphate (R02370, EC 3.1.3.6). Catalysed by 5'/3'-nucleotidase: surE.

Compounds on the reference map, across all species:
UDP; DNA; RNA; CMP; CTP; L-Glutamine; UTP; Urea; beta-Alanine; UMP; Uracil; CDP; 5-Phospho-alpha-D-ribose 1-diphosphate; Carbamoyl phosphate; Thymine; Thymidine; 3-Oxopropanoate; dCMP; Orotate; Uridine; (S)-Dihydroorotate; dTDP; dTMP; dUMP; Cytosine; Malonate; 5,6-Dihydrouracil; N-Carbamoyl-L-aspartate; dCTP; dTTP; dUTP; Cytidine; Deoxyuridine; 2-Deoxy-D-ribose 1-phosphate; dCDP; Barbiturate; Deoxycytidine; 3',5'-Cyclic CMP; 3-Hydroxypropanoate; Orotidine 5'-phosphate; Pseudouridine 5'-phosphate; (R)-3-Amino-2-methylpropanoate; dUDP; 3'-UMP; Carbamate; Pseudouridine; Methylmalonate; 2',3'-Cyclic CMP; 2',3'-Cyclic UMP; 5-Methylcytosine; 3-Ureidopropionate; 5-Hydroxymethyldeoxycytidylate; 5-Methylbarbiturate; 3'-CMP; P1,P4-Bis(5'-uridyl) tetraphosphate; 2'-Deoxy-5-hydroxymethylcytidine-5'-diphosphate; 2'-Deoxy-5-hydroxymethylcytidine-5'-triphosphate; 3-Oxo-3-ureidopropanoate; (Z)-3-Ureidoacrylate peracid; (Z)-3-Peroxyaminoacrylate; Aminoacrylate; Ureidoacrylate; 3-Oxo-3-ureidoisobutyrate; (R)-5,6-Dihydrothymine; (R)-3-Ureidoisobutyrate; 3',5'-Cyclic UMP

Modules complete in this genome:
- Pyrimidine ribonucleotide biosynthesis, UMP => UDP/UTP,CDP/CTP (M00052)
- Deoxyribonucleotide biosynthesis, ADP/GDP/CDP/UDP => dATP/dGTP/dCTP/dUTP (M00053)
- Pyrimidine deoxyribonucleotide biosynthesis, UDP => dTTP (M00938)

Related pathways:
- Pentose phosphate pathway; Arginine biosynthesis; Alanine, aspartate and glutamate metabolism; Valine, leucine and isoleucine degradation; beta-Alanine metabolism
